LPS lipid A biosynthesis in Thioclava indica

Class: Bacterial outer membrane biogenesis. Proteins placed by automatic annotation (unreviewed entries).

Member: glucosamine-1-phosphate N-acetyltransferase (EC 2.3.1.157); UDP-N-acetylglucosamine diphosphorylase (EC 2.7.7.23). Genes: glmU (DT23_00615, A0A074JUX8)
  alpha-D-glucosamine 1-phosphate + acetyl-CoA = N-acetyl-alpha-D-glucosamine 1-phosphate + CoA + H(+) [RHEA:13725]
  N-acetyl-alpha-D-glucosamine 1-phosphate + UTP + H(+) = UDP-N-acetyl-alpha-D-glucosamine + diphosphate [RHEA:13509]
Member: UDP-3-O-(3-hydroxymyristoyl)glucosamine N-acyltransferase (EC 2.3.1.191). Genes: lpxD (DT23_04175, A0A074KCI8)
  a UDP-3-O-[(3R)-3-hydroxyacyl]-alpha-D-glucosamine + a (3R)-hydroxyacyl-[ACP] = a UDP-2-N,3-O-bis[(3R)-3-hydroxyacyl]-alpha-D-glucosamine + holo-[ACP] + H(+) [RHEA:53836]
